Purine biosynthesis in Herbiconiux SALV-R1

Genome GCF_013113715.1 (Actinomycetota); 17 of 20 orthologous groups present.

- PurF, Glutamine phosphoribosylpyrophosphate amidotransferase (COG0034; EC 2.4.2.14): HL652_RS15655 (WP_171706167.1, 486 aa)
  5-phospho-beta-D-ribosylamine + L-glutamate + diphosphate = 5-phospho-alpha-D-ribose 1-diphosphate + L-glutamine + H2O
- PurD, Phosphoribosylamine-glycine ligase (COG0151; EC 6.3.4.13): HL652_RS15505 (WP_171706141.1, 425 aa)
  5-phospho-beta-D-ribosylamine + glycine + ATP = N(1)-(5-phospho-beta-D-ribosyl)glycinamide + ADP + phosphate + H(+)
- PurN, Folate-dependent phosphoribosylglycinamide formyltransferase (COG0299; EC 2.1.2.2): HL652_RS01575 (WP_171703679.1, 197 aa)
  N(1)-(5-phospho-beta-D-ribosyl)glycinamide + (6R)-10-formyltetrahydrofolate = N(2)-formyl-N(1)-(5-phospho-beta-D-ribosyl)glycinamide + (6S)-5,6,7,8-tetrahydrofolate + H(+)
- PurU, Formyltetrahydrofolate hydrolase (COG0788; EC 3.5.1.10): HL652_RS01675 (WP_171703697.1, 285 aa)
  (6R)-10-formyltetrahydrofolate + H2O = (6S)-5,6,7,8-tetrahydrofolate + formate + H(+)
- PurL1, Phosphoribosylformylglycinamidine (FGAM) synthase, synthetase domain (COG0046; EC 6.3.5.3): HL652_RS16205 (WP_253743352.1, 764 aa)
  N(2)-formyl-N(1)-(5-phospho-beta-D-ribosyl)glycinamide + L-glutamine + ATP + H2O = 2-formamido-N(1)-(5-O-phospho-beta-D-ribosyl)acetamidine + L-glutamate + ADP + phosphate + H(+)
- PurL2, Phosphoribosylformylglycinamidine (FGAM) synthase, glutamine amidotransferase domain (COG0047; EC 6.3.5.3): HL652_RS15990 (WP_171706230.1, 232 aa)
  N(2)-formyl-N(1)-(5-phospho-beta-D-ribosyl)glycinamide + L-glutamine + ATP + H2O = 2-formamido-N(1)-(5-O-phospho-beta-D-ribosyl)acetamidine + L-glutamate + ADP + phosphate + H(+)
- PurS, Phosphoribosylformylglycinamidine (FGAM) synthase, PurS subunit (COG1828; EC 6.3.5.3): HL652_RS15985 (WP_171706229.1, 97 aa)
  N(2)-formyl-N(1)-(5-phospho-beta-D-ribosyl)glycinamide + L-glutamine + ATP + H2O = 2-formamido-N(1)-(5-O-phospho-beta-D-ribosyl)acetamidine + L-glutamate + ADP + phosphate + H(+)
- PurM, Phosphoribosylaminoimidazole (AIR) synthetase (COG0150; EC 6.3.3.1): HL652_RS15615 (WP_171706160.1, 369 aa)
  2-formamido-N(1)-(5-O-phospho-beta-D-ribosyl)acetamidine + ATP = 5-amino-1-(5-phospho-beta-D-ribosyl)imidazole + ADP + phosphate + H(+)
- PurK, Phosphoribosylaminoimidazole carboxylase (NCAIR synthetase) (COG0026; EC 6.3.4.18): HL652_RS12990 (WP_171705711.1, 378 aa)
  5-amino-1-(5-phospho-beta-D-ribosyl)imidazole + hydrogencarbonate + ATP = 5-carboxyamino-1-(5-phospho-D-ribosyl)imidazole + ADP + phosphate + 2 H(+)
- PurE, Phosphoribosylcarboxyaminoimidazole (NCAIR) mutase (COG0041; EC 5.4.99.18): HL652_RS12980 (WP_216603891.1, 177 aa)
  5-carboxyamino-1-(5-phospho-D-ribosyl)imidazole + H(+) = 5-amino-1-(5-phospho-D-ribosyl)imidazole-4-carboxylate
- PurC, Phosphoribosylaminoimidazole-succinocarboxamide (SAICAR) synthase (COG0152; EC 6.3.2.6): HL652_RS15510 (WP_171706142.1, 302 aa)
  5-amino-1-(5-phospho-D-ribosyl)imidazole-4-carboxylate + L-aspartate + ATP = (2S)-2-[5-amino-1-(5-phospho-beta-D-ribosyl)imidazole-4-carboxamido]succinate + ADP + phosphate + 2 H(+)
- PurB, Adenylosuccinate lyase (COG0015; EC 4.3.2.2): HL652_RS18715 (WP_171706705.1, 463 aa), HL652_RS19920 (WP_171706915.1, 445 aa)
  (1) N(6)-(1,2-dicarboxyethyl)-AMP = fumarate + AMP. (2) (2S)-2-[5-amino-1-(5-phospho-beta-D-ribosyl)imidazole-4-carboxamido]succinate = 5-amino-1-(5-phospho-beta-D-ribosyl)imidazole-4-carboxamide + fumarate
- PurH, Phosphoribosylaminoimidazolecarboxamide formyltransferase (AICAR transformylase) (COG0138; EC 2.1.2.3): HL652_RS01580 (WP_171703680.1, 560 aa)
  (6R)-10-formyltetrahydrofolate + 5-amino-1-(5-phospho-beta-D-ribosyl)imidazole-4-carboxamide = 5-formamido-1-(5-phospho-D-ribosyl)imidazole-4-carboxamide + (6S)-5,6,7,8-tetrahydrofolate
- PurA, Adenylosuccinate synthase (COG0104; EC 6.3.4.4): HL652_RS16245 (WP_171706271.1, 428 aa)
  IMP + L-aspartate + GTP = N(6)-(1,2-dicarboxyethyl)-AMP + GDP + phosphate + 2 H(+)
- GuaB, IMP dehydrogenase/GMP reductase (COG0516; EC 1.1.1.205): HL652_RS01475 (WP_171703663.1, 500 aa), HL652_RS01495 (WP_171703666.1, 372 aa), HL652_RS09375 (WP_171705087.1, 479 aa)
  IMP + NAD(+) + H2O = XMP + NADH + H(+)
- GuaA1, GMP synthase, glutamine amidotransferase domain (COG0518; EC 6.3.5.2): HL652_RS00050 (WP_171703415.1, 239 aa), HL652_RS01525 (WP_216603964.1, 520 aa)
  XMP + L-glutamine + ATP + H2O = GMP + L-glutamate + AMP + diphosphate + 2 H(+)
- GuaA2, GMP synthase, PP-ATPase domain/subunit (COG0519; EC 6.3.5.2): HL652_RS01525 (WP_216603964.1, 520 aa)
  XMP + L-glutamine + ATP + H2O = GMP + L-glutamate + AMP + diphosphate + 2 H(+)
Not found in this genome: PurT (COG0027), PurP (COG1759), PurO (COG3363)
